Vitamin B6 metabolism in unclassified Clostridiales Family XIII. Incertae Sedis (metagenomic species pangenome msp_0472)
Subsystem of Gut microbiome atlas model msp_0472, a genome-scale metabolic model of unclassified Clostridiales Family XIII. Incertae Sedis (metagenomic species pangenome msp_0472). It holds 5 reactions.
The model file names no subsystems; reactions are grouped by the subsystem or pathway that their identifiers have in BiGG, VMH, KEGG or MetaCyc, so a group may be only a fragment of its pathway.

reaction | equation | compartment | EC | gene rule | PMID
rxn00124: ATP:pyridoxal 5'-phosphotransferase | ATP + Pyridoxal -> ADP + Pyridoxal phosphate | cytosol | 2.7.1.35 | - | -
rxn01396: ATP:pyridoxal 5'-phosphotransferase | ATP + Pyridoxol -> ADP + Pyridoxine phosphate | cytosol | 2.7.1.35 | - | -
rxn01807: ATP:pyridoxal 5'-phosphotransferase | ATP + PM -> ADP + Pyridoxamine phosphate | cytosol | 2.7.1.35 | - | -
rxn03445: O-Phospho-4-hydroxy-L-threonine:2-oxoglutarate aminotransferase | 2-Oxoglutarate + 4-(Phosphonooxy)-threonine <-> L-Glutamate + 2-Oxo-3-hydroxy-4-phosphobutanoate | cytosol | 2.6.1.52 | - | -
rxn03446: O-Phospho-4-hydroxy-L-threonine phospho-lyase (adding water) | H2O + 4-(Phosphonooxy)-threonine -> Phosphate + H+ + 4-Hydroxy-L-threonine | cytosol | 4.2.3.1 | - | -